KIF21A: predicted functional interactions
Reactome functional interaction network. Organism: Homo sapiens.

- KIF21A has a predicted functional interaction (classifier score) with KANK1 (0.96), KIF21B (0.97), MAPRE3 (0.89).